Carbohydrate-active enzymes of one genome, by CAZy family (locus or protein name [GenBank protein]).
Glycoside Hydrolases (GH) in 6 proteins; GlycosylTransferases (GT) in 5 proteins; Carbohydrate Esterases (CE) in 1 proteins; Carbohydrate-Binding Modules (CBM) in 3 proteins

GH3
  BmMB_00632 (Nagz_2) [BCR17896.1]
  BmMB_00001 (Nagz_1) [BCR17291.1]
GH23
  BmMB_00267 [BCR17551.1]
GH63
  BmMB_00381 [BCR17665.1]
GH77
  BmMB_00167 (MalQ) [BCR17455.1]
GHnc
  BmMB_00540 [BCR17813.1]
GT4
  BmMB_00465 [BCR17742.1]
GT28
  BmMB_00787 (MurG) [BCR18042.1]
GT51
  BmMB_00750 (MrcA) [BCR18008.1]
GT119
  BmMB_00737 (RodA) [BCR17995.1]
  BmMB_00310 (Ftsw_1) [BCR17594.1]
CE9
  BmMB_00154 (NagA) [BCR17442.1]
CBM50
  BmMB_00782 [BCR18037.1]
CBM50+CBM50
  BmMB_00270 [BCR17554.1]
CBM50+CBM50+CBM50+CBM50+CBM50
  BmMB_00638 [BCR17901.1]

This is Borrelia miyamotoi M15A8.